Pathway: Fatty acid degradation - Necator americanus (New World hookworm)
KEGG pathway nai00071
Organism: Necator americanus (New World hookworm) (Eukaryotes > Animals > other Ecdysozoa > Nematodes)
Genes are placed on KEGG's reference pathway by orthology. The organism may not use every step.
Class: Metabolism > Lipid metabolism

[beta-Oxidation (module M00087, complete in this genome)]
1. Palmitoyl-CoA => trans-Hexadec-2-enoyl-CoA. Palmitoyl-CoA + FAD <=> trans-Hexadec-2-enoyl-CoA + FADH2 (R01279, EC 1.3.3.6, 1.3.8.7, 1.3.8.9). Catalysed by acyl-CoA oxidase: NECAME_12257; acyl-CoA dehydrogenase: NECAME_07057, NECAME_07058; very long chain acyl-CoA dehydrogenase: NECAME_17750.
2. trans-Hexadec-2-enoyl-CoA <=> (S)-3-Hydroxyhexadecanoyl-CoA. (S)-3-Hydroxyhexadecanoyl-CoA <=> trans-Hexadec-2-enoyl-CoA + H2O (R04738, EC 4.2.1.17). Catalysed by enoyl-CoA hydratase: NECAME_01655; enoyl-CoA hydratase / long-chain 3-hydroxyacyl-CoA dehydrogenase: NECAME_01330.
3. (S)-3-Hydroxyhexadecanoyl-CoA <=> 3-Oxopalmitoyl-CoA. (S)-3-Hydroxyhexadecanoyl-CoA + NAD+ <=> 3-Oxopalmitoyl-CoA + NADH + H+ (R04737, EC 1.1.1.211, 1.1.1.35). Catalysed by 3-hydroxyacyl-CoA dehydrogenase: NECAME_08274; enoyl-CoA hydratase / long-chain 3-hydroxyacyl-CoA dehydrogenase: NECAME_01330.
4. 3-Oxopalmitoyl-CoA <=> Tetradecanoyl-CoA + Acetyl-CoA. Tetradecanoyl-CoA + Acetyl-CoA <=> CoA + 3-Oxopalmitoyl-CoA (R03991, EC 2.3.1.16). Catalysed by acetyl-CoA acyltransferase 2: NECAME_09686; acetyl-CoA acyltransferase: NECAME_06001.
5. Tetradecanoyl-CoA => trans-Tetradec-2-enoyl-CoA. Tetradecanoyl-CoA + FAD <=> trans-Tetradec-2-enoyl-CoA + FADH2 (R03990, EC 1.3.3.6, 1.3.8.7, 1.3.8.9). Catalysed by acyl-CoA oxidase: NECAME_12257; acyl-CoA dehydrogenase: NECAME_07057, NECAME_07058; very long chain acyl-CoA dehydrogenase: NECAME_17750.
6. trans-Tetradec-2-enoyl-CoA <=> (S)-3-Hydroxytetradecanoyl-CoA. (S)-3-Hydroxytetradecanoyl-CoA <=> trans-Tetradec-2-enoyl-CoA + H2O (R04740, EC 4.2.1.17). Catalysed by enoyl-CoA hydratase: NECAME_01655; enoyl-CoA hydratase / long-chain 3-hydroxyacyl-CoA dehydrogenase: NECAME_01330.
7. (S)-3-Hydroxytetradecanoyl-CoA <=> 3-Oxotetradecanoyl-CoA. (S)-3-Hydroxytetradecanoyl-CoA + NAD+ <=> 3-Oxotetradecanoyl-CoA + NADH (R04739, EC 1.1.1.211, 1.1.1.35). Catalysed by 3-hydroxyacyl-CoA dehydrogenase: NECAME_08274; enoyl-CoA hydratase / long-chain 3-hydroxyacyl-CoA dehydrogenase: NECAME_01330.
8. 3-Oxotetradecanoyl-CoA <=> Lauroyl-CoA + Acetyl-CoA. Lauroyl-CoA + Acetyl-CoA <=> CoA + 3-Oxotetradecanoyl-CoA (R03858, EC 2.3.1.16). Catalysed by acetyl-CoA acyltransferase 2: NECAME_09686; acetyl-CoA acyltransferase: NECAME_06001.
9. Lauroyl-CoA => 2-trans-Dodecenoyl-CoA. Lauroyl-CoA + FAD <=> 2-trans-Dodecenoyl-CoA + FADH2 (R03857, EC 1.3.3.6, 1.3.8.7). Catalysed by acyl-CoA oxidase: NECAME_12257; acyl-CoA dehydrogenase: NECAME_07057, NECAME_07058.
10. 2-trans-Dodecenoyl-CoA <=> (S)-3-Hydroxydodecanoyl-CoA. (S)-3-Hydroxydodecanoyl-CoA <=> 2-trans-Dodecenoyl-CoA + H2O (R04170, EC 4.2.1.17). Catalysed by enoyl-CoA hydratase: NECAME_01655; enoyl-CoA hydratase / long-chain 3-hydroxyacyl-CoA dehydrogenase: NECAME_01330.
11. (S)-3-Hydroxydodecanoyl-CoA <=> 3-Oxododecanoyl-CoA. (S)-3-Hydroxydodecanoyl-CoA + NAD+ <=> 3-Oxododecanoyl-CoA + NADH + H+ (R04741, EC 1.1.1.211, 1.1.1.35). Catalysed by 3-hydroxyacyl-CoA dehydrogenase: NECAME_08274; enoyl-CoA hydratase / long-chain 3-hydroxyacyl-CoA dehydrogenase: NECAME_01330.
12. 3-Oxododecanoyl-CoA <=> Decanoyl-CoA + Acetyl-CoA. Decanoyl-CoA + Acetyl-CoA <=> CoA + 3-Oxododecanoyl-CoA (R04742, EC 2.3.1.16). Catalysed by acetyl-CoA acyltransferase 2: NECAME_09686; acetyl-CoA acyltransferase: NECAME_06001.
13. Decanoyl-CoA => trans-Dec-2-enoyl-CoA. Decanoyl-CoA + FAD <=> trans-Dec-2-enoyl-CoA + FADH2 (R04754, EC 1.3.3.6, 1.3.8.7). Catalysed by acyl-CoA oxidase: NECAME_12257; acyl-CoA dehydrogenase: NECAME_07057, NECAME_07058.
14. trans-Dec-2-enoyl-CoA <=> (S)-Hydroxydecanoyl-CoA. (S)-Hydroxydecanoyl-CoA <=> trans-Dec-2-enoyl-CoA + H2O (R04744, EC 4.2.1.17). Catalysed by enoyl-CoA hydratase: NECAME_01655; enoyl-CoA hydratase / long-chain 3-hydroxyacyl-CoA dehydrogenase: NECAME_01330.
15. (S)-Hydroxydecanoyl-CoA <=> 3-Oxodecanoyl-CoA. (S)-Hydroxydecanoyl-CoA + NAD+ <=> 3-Oxodecanoyl-CoA + NADH + H+ (R04743, EC 1.1.1.211, 1.1.1.35). Catalysed by 3-hydroxyacyl-CoA dehydrogenase: NECAME_08274; enoyl-CoA hydratase / long-chain 3-hydroxyacyl-CoA dehydrogenase: NECAME_01330.
16. 3-Oxodecanoyl-CoA <=> Octanoyl-CoA + Acetyl-CoA. Octanoyl-CoA + Acetyl-CoA <=> CoA + 3-Oxodecanoyl-CoA (R03778, EC 2.3.1.16). Catalysed by acetyl-CoA acyltransferase 2: NECAME_09686; acetyl-CoA acyltransferase: NECAME_06001.
17. Octanoyl-CoA => trans-Oct-2-enoyl-CoA. Octanoyl-CoA + FAD <=> trans-Oct-2-enoyl-CoA + FADH2 (R03777, EC 1.3.3.6, 1.3.8.7). Catalysed by acyl-CoA oxidase: NECAME_12257; acyl-CoA dehydrogenase: NECAME_07057, NECAME_07058.
18. trans-Oct-2-enoyl-CoA <=> (S)-3-Hydroxyoctanoyl-CoA. (S)-3-Hydroxyoctanoyl-CoA <=> trans-Oct-2-enoyl-CoA + H2O (R04746, EC 4.2.1.17). Catalysed by enoyl-CoA hydratase: NECAME_01655; enoyl-CoA hydratase / long-chain 3-hydroxyacyl-CoA dehydrogenase: NECAME_01330.
19. (S)-3-Hydroxyoctanoyl-CoA <=> 3-Oxooctanoyl-CoA. (S)-3-Hydroxyoctanoyl-CoA + NAD+ <=> 3-Oxooctanoyl-CoA + NADH + H+ (R04745, EC 1.1.1.211, 1.1.1.35). Catalysed by 3-hydroxyacyl-CoA dehydrogenase: NECAME_08274; enoyl-CoA hydratase / long-chain 3-hydroxyacyl-CoA dehydrogenase: NECAME_01330.
20. 3-Oxooctanoyl-CoA <=> Hexanoyl-CoA + Acetyl-CoA. Hexanoyl-CoA + Acetyl-CoA <=> CoA + 3-Oxooctanoyl-CoA (R04747, EC 2.3.1.16). Catalysed by acetyl-CoA acyltransferase 2: NECAME_09686; acetyl-CoA acyltransferase: NECAME_06001.
21. Hexanoyl-CoA => trans-Hex-2-enoyl-CoA. Hexanoyl-CoA + FAD <=> trans-Hex-2-enoyl-CoA + FADH2 (R04751, EC 1.3.3.6, 1.3.8.5, 1.3.8.7). Catalysed by acyl-CoA oxidase: NECAME_12257; acyl-CoA dehydrogenase: NECAME_07057, NECAME_07058; short-chain 2-methylacyl-CoA dehydrogenase: NECAME_06715.
22. trans-Hex-2-enoyl-CoA <=> (S)-Hydroxyhexanoyl-CoA. (S)-Hydroxyhexanoyl-CoA <=> trans-Hex-2-enoyl-CoA + H2O (R04749, EC 4.2.1.17). Catalysed by enoyl-CoA hydratase: NECAME_01655; enoyl-CoA hydratase / long-chain 3-hydroxyacyl-CoA dehydrogenase: NECAME_01330.
23. (S)-Hydroxyhexanoyl-CoA <=> 3-Oxohexanoyl-CoA. (S)-Hydroxyhexanoyl-CoA + NAD+ <=> 3-Oxohexanoyl-CoA + NADH + H+ (R04748, EC 1.1.1.211, 1.1.1.35). Catalysed by 3-hydroxyacyl-CoA dehydrogenase: NECAME_08274; enoyl-CoA hydratase / long-chain 3-hydroxyacyl-CoA dehydrogenase: NECAME_01330.
24. 3-Oxohexanoyl-CoA <=> Butanoyl-CoA + Acetyl-CoA. Acetyl-CoA + Butanoyl-CoA <=> CoA + 3-Oxohexanoyl-CoA (R01177, EC 2.3.1.16, 2.3.1.9). Catalysed by acetyl-CoA C-acetyltransferase: NECAME_13175; acetyl-CoA acyltransferase 2: NECAME_09686; acetyl-CoA acyltransferase: NECAME_06001.
25. Butanoyl-CoA => Crotonoyl-CoA. Butanoyl-CoA + FAD <=> FADH2 + Crotonoyl-CoA (R01175, EC 1.3.3.6, 1.3.8.7). Catalysed by acyl-CoA oxidase: NECAME_12257; acyl-CoA dehydrogenase: NECAME_07057, NECAME_07058; short-chain 2-methylacyl-CoA dehydrogenase: NECAME_06715.
26. Crotonoyl-CoA <=> (S)-3-Hydroxybutanoyl-CoA. (S)-3-Hydroxybutanoyl-CoA <=> Crotonoyl-CoA + H2O (R03026, EC 4.2.1.17). Catalysed by enoyl-CoA hydratase: NECAME_01655; enoyl-CoA hydratase / long-chain 3-hydroxyacyl-CoA dehydrogenase: NECAME_01330.
27. (S)-3-Hydroxybutanoyl-CoA <=> Acetoacetyl-CoA. (S)-3-Hydroxybutanoyl-CoA + NAD+ <=> Acetoacetyl-CoA + NADH + H+ (R01975, EC 1.1.1.35). Catalysed by 3-hydroxyacyl-CoA dehydrogenase: NECAME_08274.
28. Acetoacetyl-CoA <=> Acetyl-CoA. 2 Acetyl-CoA <=> CoA + Acetoacetyl-CoA (R00238, EC 2.3.1.16, 2.3.1.9). Catalysed by acetyl-CoA C-acetyltransferase: NECAME_13175; acetyl-CoA acyltransferase 2: NECAME_09686; acetyl-CoA acyltransferase: NECAME_06001.

[Further reactions]
* Hexadecanoic acid <=> Palmitoyl-CoA. ATP + Hexadecanoic acid + CoA <=> AMP + Palmitoyl-CoA + Diphosphate (R01280, EC 6.2.1.3). Catalysed by long-chain-fatty-acid---CoA ligase: NECAME_00542, NECAME_03037, NECAME_03116, NECAME_09079, NECAME_12558, NECAME_16554.
* L-Palmitoylcarnitine => Palmitoyl-CoA. Palmitoyl-CoA + L-Carnitine <=> CoA + L-Palmitoylcarnitine (R01923, EC 2.3.1.21). Catalysed by carnitine O-palmitoyltransferase 1, liver isoform: NECAME_00372, NECAME_01267, NECAME_08182; carnitine O-palmitoyltransferase 2: NECAME_12680.
* Glutaryl-CoA => Crotonoyl-CoA. Glutaryl-CoA + FAD <=> FADH2 + Crotonoyl-CoA + CO2 (R02487, EC 1.3.8.6). Catalysed by glutaryl-CoA dehydrogenase: NECAME_08171.
* cis,cis-3,6-Dodecadienoyl-CoA <=> trans,cis-Lauro-2,6-dienoyl-CoA (R04756, EC 5.3.3.8). Catalysed by Delta3-Delta2-enoyl-CoA isomerase: NECAME_02144.
* Primary alcohol <=> Aldehyde. Primary alcohol + NAD+ <=> Aldehyde + NADH + H+ (R00623, EC 1.1.1.1). Catalysed by S-(hydroxymethyl)glutathione dehydrogenase / alcohol dehydrogenase: NECAME_14762.
* Aldehyde <=> Fatty acid. Aldehyde + NAD+ + H2O <=> Fatty acid + NADH + H+ (R00631, EC 1.2.1.3). Catalysed by aldehyde dehydrogenase (NAD+): NECAME_03718, NECAME_12145; aldehyde dehydrogenase family 9 member A1: NECAME_04500, NECAME_09317; aldehyde dehydrogenase family 7 member A1: NECAME_04408.

[Compounds on the reference map, across all species]
CoA; Acetyl-CoA; Aldehyde; Butanoyl-CoA; Palmitoyl-CoA; Fatty acid; Primary alcohol; Acyl-carrier protein; Hexadecanoic acid; Acetoacetyl-CoA; Reduced rubredoxin; Oxidized rubredoxin; Glutarate; Hexadecanal; Glutaryl-CoA; Long-chain fatty acid; 1-Hexadecanol; Crotonoyl-CoA; (S)-3-Hydroxybutanoyl-CoA; Alkane; Lauroyl-CoA; Octanoyl-CoA; Tetradecanoyl-CoA; L-Palmitoylcarnitine; 2-trans-Dodecenoyl-CoA; omega-Hydroxy fatty acid; (R)-3-Hydroxybutanoyl-CoA; alpha-Hydroxy fatty acid; (S)-3-Hydroxyhexadecanoyl-CoA; 3-Oxopalmitoyl-CoA; (S)-3-Hydroxytetradecanoyl-CoA; 3-Oxotetradecanoyl-CoA; (S)-3-Hydroxydodecanoyl-CoA; 3-Oxododecanoyl-CoA; (S)-Hydroxydecanoyl-CoA; 3-Oxodecanoyl-CoA; (S)-3-Hydroxyoctanoyl-CoA; 3-Oxooctanoyl-CoA; (S)-Hydroxyhexanoyl-CoA; 3-Oxohexanoyl-CoA; Hexanoyl-CoA; trans-Hex-2-enoyl-CoA; trans-Hexadec-2-enoyl-CoA; trans-Tetradec-2-enoyl-CoA; Decanoyl-CoA; trans-Dec-2-enoyl-CoA; trans-Oct-2-enoyl-CoA; trans,cis-Lauro-2,6-dienoyl-CoA; cis,cis-3,6-Dodecadienoyl-CoA; Long-chain acyl-[acyl-carrier protein]

[Modules complete in this genome]
* beta-Oxidation, acyl-CoA synthesis (M00086)
* beta-Oxidation (M00087)

[Related pathways]
* Citrate cycle (TCA cycle); Fatty acid biosynthesis; Fatty acid elongation; Glycerolipid metabolism; Glyoxylate and dicarboxylate metabolism; Butanoate metabolism
